Bacteroides fragilis YCH46
==========================

Carbohydrate-active enzymes of this genome, by CAZy family (locus or protein name [GenBank protein]).
Taxonomy ID: 295405
Lineage: cellular organisms; Bacteria; Pseudomonadati; FCB group; Bacteroidota/Chlorobiota group; Bacteroidota; Bacteroidia; Bacteroidales; Bacteroidaceae; Bacteroides; Bacteroides fragilis
Glycoside Hydrolases (GH) in 158 proteins; GlycosylTransferases (GT) in 92 proteins; Polysaccharide Lyases (PL) in 2 proteins; Carbohydrate Esterases (CE) in 6 proteins; Carbohydrate-Binding Modules (CBM) in 26 proteins

GH2
  BF0380 [BAD47129.1]
  BF0332 [BAD47081.1]
  BF0736 [BAD47487.1]
  BF3375 [BAD50119.1]
  β-galactosidase (BgaA; BF1738) [BAD48485.1]
  BF1741 (BgaB) [BAD48488.1]
  BF1664 [BAD48412.1]
  BF3244 [BAD49989.1]
  BF0192 [BAD46941.1]
  BF0936 [BAD47686.1]
  β-mannosidase (BmnA; BF1733) [BAD48480.1]
  BF0336 [BAD47085.1]
  BF0030 [BAD46779.1]
  BF0929 [BAD47680.1]
GH2+CBM32
  BF1884 [BAD48632.1]
  BF0623 [BAD47372.1]
GH3
  BF0330 [BAD47079.1]
  BF0566 [BAD47315.1]
  BF0841 [BAD47592.1]
  BF3064 [BAD49810.1]
  BF3069 [BAD49815.1]
  BF4372 [BAD51110.1]
  BF0567 [BAD47316.1]
  BF0392 [BAD47141.1]
  BF0940 [BAD47690.1]
  BF0832 [BAD47583.1]
GH5
  BF0840 [BAD47591.1]
GH13
  BF3295 [BAD50039.1]
  BF3209 [BAD49954.1]
  BF2244 [BAD48991.1]
  BF3261 [BAD50005.1]
GH16
  BF4249 [BAD50991.1]
  BF4338 [BAD51076.1]
  BF1584 [BAD48334.1]
  BF3275 [BAD50019.1]
  BF4251 [BAD50993.1]
  BF0700 [BAD47447.1]
GH18
  BF1328 [BAD48077.1]
  BF3613 [BAD50356.1]
GH20
  BF1730 (NahA) [BAC56896.1]
  BF2136 [BAD48883.1]
  β-N-acetylhexosaminidase (NahB; BF1734) [BAD48481.1]
  BF4250 [BAD50992.1]
  BF3256 [BAD50000.1]
  BF1036 [BAD47786.1]
  BF0381 [BAD47130.1]
  BF0740 [BAD47491.1]
  BF3249 [BAD49993.1]
  BF3819 [BAD50561.1]
  BF3246 [BAD49990.1]
  β-N-acetylglucosaminidase (NahC; BF1736) [BAD48483.1]
GH23
  BF3196 [BAD49941.1]
  BF3565 [BAD50308.1]
GH23+CBM50
  BF0765 [BAD47516.1]
GH24
  BF0112 [BAD46861.1]
GH25
  BF3098 [BAD49843.1]
GH26
  BF0839 [BAD47590.1]
  BF0846 [BAD47597.1]
GH27
  BF1485 [BAD48236.1]
  BF4391 [BAD51129.1]
GH27+CBM35
  BF0271 [BAD47020.1]
GH29
  BF0886 [BAD47637.1]
  BF1720 [BAD48467.1]
  BF0029 [BAD46778.1]
  BF3420 [BAD50163.1]
  BF3799 [BAD50541.1]
  BF0735 [BAD47486.1]
  BF3371 [BAD50115.1]
  BF0880 [BAD47631.1]
  BF3243 [BAD49988.1]
GH31
  BF0551 [BAD47300.1]
  BF1397 [BAD48148.1]
  BF1247 [BAD47997.1]
GH31+CBM32
  BF1144 [BAD47894.1]
GH32
  BF4537 [BAD51274.1]
  BF3342 [BAD50086.1]
GH33
  BF3936 [BAD50678.1]
GH35
  BF4253 [BAD50994.1]
  BF4019 [BAD50761.1]
  BF0624 [BAD47373.1]
GH35+CBM32
  BF3897 [BAD50639.1]
GH36
  BF0879 [BAD47630.1]
  BF0550 [BAD47299.1]
  BF0287 [BAD47036.1]
GH38
  BF0339 [BAD47088.1]
GH43
  BF0355 [BAD47104.1]
  BF3773 [BAD50515.1]
  BF0344 [BAD47093.1]
  BF4367 [BAD51105.1]
  BF1249 [BAD47999.1]
  BF0329 [BAD47078.1]
  BF0335 [BAD47084.1]
  BF0359 (fragment) [BAD47108.1]
GH43+CBM6
  BF0354 [BAD47103.1]
GH43+CBM91
  BF0625 [BAD47374.1]
GH51+GH120
  BF3063 [BAD49809.1]
GH57
  BF1000 [BAD47750.1]
GH63
  BF1757 [BAD48504.1]
GH65
  BF3310 [BAD50054.1]
GH73
  BF2886 [BAD49635.1]
GH73+CBM50+CBM50
  BF1495 [BAD48246.1]
GH76
  BF0347 [BAD47096.1]
  BF3498 [BAD50241.1]
  BF0331 [BAD47080.1]
GH78
  BF0371 [BAD47120.1]
  BF0596 [BAD47345.1]
GH84
  BF4022 [BAD50764.1]
GH88
  BF0383 [BAD47132.1]
GH89
  BF0678 [BAD47426.1]
GH92
  BF0754 [BAD47505.1]
  BF0729 [BAD47476.1]
  BF1737 (AmnA) [BAD48484.1]
  BF0350 [BAD47099.1]
  BF3887 [BAD50629.1]
  BF1754 [BAD48501.1]
  BF0753 [BAD47504.1]
  BF0757 [BAD47508.1]
  BF3413 [BAD50157.1]
GH95
  BF4459 [BAD51196.1]
  BF0620 [BAD47369.1]
  BF0934 (probable fragment) [BAD47684.1]
  BF0935 (fragment) [BAD47685.1]
GH97
  BF1323 [BAD48072.1]
  BF3492 [BAD50235.1]
  BF1191 [BAD47941.1]
  BF3988 [BAD50730.1]
GH109
  BF0955 [BAD47705.1]
  BF0931 [BAD47682.1]
GH110
  BF4454 [BAD51191.1]
  BF0923 [BAD47674.1]
GH115
  BF0589 [BAD47338.1]
GH123
  BF4209 [BAD50952.1]
GH125
  BF1758 (fragment) [BAD48505.1]
  BF0351 [BAD47100.1]
GH127
  BF4376 [BAD51114.1]
  BF0369 [BAD47118.1]
  BF4386 [BAD51124.1]
GH130
  BF0847 [BAD47598.1]
  BF1332 [BAD48081.1]
GH133
  BF0998 [BAD47748.1]
GH142
  BF3494 [BAD50237.1]
GH144
  BF0391 [BAD47140.1]
  BF4368 [BAD51106.1]
GH154
  BF0379 [BAD47128.1]
GH159
  BF3724 [BAD50467.1]
GH171
  BF0438 [BAD47187.1]
  BF0430 [BAD47179.1]
GH172
  BF4284 [BAD51025.1]
  BF4528 [BAD51265.1]
GH181
  BF3099 [BAD49844.1]
GH182
  BF4490 [BAD51227.1]
GT1
  BF3173 [BAD49918.1]
GT2
  BF0228 [BAD46977.1]
  BF2786 [BAD49536.1]
  BF2571 [BAD49321.1]
  BF3919 [BAD50661.1]
  BF1443 [BAD48194.1]
  BF0813 [BAD47564.1]
  BF3854 [BAD50596.1]
  BF4512 [BAD51249.1]
  BF3654 [BAD50397.1]
  BF2572 [BAD49322.1]
  BF2575 [BAD49325.1]
  BF2003 [BAD48751.1]
  BF1840 [BAD48587.1]
  BF1543 [BAD48293.1]
  BF1995 [BAD48743.1]
  BF0227 [BAD46976.1]
  BF1997 [BAD48745.1]
  BF3650 [BAD50393.1]
  BF1186 [BAD47936.1]
  BF4042 [BAD50784.1]
  BF0004 [BAD46753.1]
  BF2779 [BAD49529.1]
  BF3128 [BAD49873.1]
  BF3657 [BAD50400.1]
  BF0434 [BAD47183.1]
  BF3648 [BAD50391.1]
  BF2005 [BAD48752.1]
  BF1841 [BAD48588.1]
  BF3443 [BAD50186.1]
  BF1546 [BAD48296.1]
  BF0484 [BAD47233.1]
  BF1442 [BAD48193.1]
GT3
  BF2727 [BAD49477.1]
GT4
  BF4511 [BAD51248.1]
  BF3917 [BAD50659.1]
  BF1548 [BAD48298.1]
  BF4505 [BAD51242.1]
  BF1998 [BAD48746.1]
  BF3915 [BAD50657.1]
  BF0009 [BAD46758.1]
  BF2568 [BAD49317.1]
  BF3649 [BAD50392.1]
  BF1109 [BAD47859.1]
  BF3922 [BAD50664.1]
  BF4053 [BAD50795.1]
  BF2924 [BAD49673.1]
  BF1547 [BAD48297.1]
  BF3412 [BAD50156.1]
  BF3914 [BAD50656.1]
  BF3655 [BAD50398.1]
  BF1101 [BAD47851.1]
  BF0816 [BAD47567.1]
  BF4402 [BAD51140.1]
  BF4507 [BAD51244.1]
  BF2925 [BAD49674.1]
  BF2784 [BAD49534.1]
  BF2923 [BAD49672.1]
  BF1846 [BAD48594.1]
  BF1843 [BAD48590.1]
  BF0814 [BAD47565.1]
  BF0999 [BAD47749.1]
  BF2002 [BAD48750.1]
GT5
  BF1002 (fragment) [BAD47752.1]
GT8
  BF4403 [BAD51141.1]
  BF0225 [BAD46974.1]
GT10
  BF4043 [BAD50785.1]
GT11
  BF2922 (fragment) [BAD49671.1]
  BF2573 [BAD49323.1]
  BF1837 [BAD48584.1]
  BF2787 (fragment) [BAD49537.1]
GT19
  BF0771 [BAD47522.1]
GT26
  BF2926 [BAD49675.1]
GT28
  BF0306 [BAD47055.1]
GT30
  BF4205 [BAD50948.1]
GT32
  BF3652 [BAD50395.1]
GT35
  BF2726 [BAD49476.1]
GT51
  BF1896 [BAD48644.1]
  BF1414 [BAD48165.1]
  BF2227 [BAD48974.1]
  BF0546 [BAD47295.1]
GT101
  BF1999 [BAD48747.1]
GT119
  BF4096 [BAD50838.1]
  BF0307 [BAD47056.1]
GT122
  BF0815 [BAD47566.1]
  BF3651 [BAD50394.1]
  BF1440 [BAD48191.1]
GTnc
  BF1097 [BAD47847.1]
  BF1105 [BAD47855.1]
  BF1590 [BAD48339.1]
  BF0010 [BAD46759.1]
  BF4506 [BAD51243.1]
PL8
  BF1585 [BAD48335.1]
PL33
  BF0384 [BAD47133.1]
CE4
  BF0075 [BAD46824.1]
CE9
  BF3115 [BAD49860.1]
  BF2735 [BAD49485.1]
CE11
  BF0906 [BAD47657.1]
CE20
  BF3493 [BAD50236.1]
  BF1732 [BAD48479.1]
CBM6
  BF0838 [BAD47589.1]
CBM20+CBM20+GH77
  BF3828 [BAD50570.1]
CBM32
  BF0734 [BAD47485.1]
  BF3787 [BAD50529.1]
CBM48+GH13
  BF2243 [BAD48990.1]
CBM50
  BF2423 [BAD49172.1]
  BF3959 [BAD50701.1]
CBM50+CBM50+CBM50
  BF2613 [BAD49363.1]
CBM66+GH51
  BF0370 [BAD47119.1]
CBM93+GH33
  sialidase (BF1729) [BAA05853.1]
  BF4242 [BAD50984.1]
CBM98+CBM48+GH13
  BF3304 [BAD50048.1]
CBMnc
  BF0470 [BAD47219.1]
  BF3159 [BAD49904.1]
  BF3158 [BAD49903.1]
  BF1858 [BAD48606.1]